Organism: Mus musculus (translated from human by orthology)

Regulation collected from pathway and interaction resources:
Phosphorylation at Thr62 by Cdk1 [HPRD, PhosphoSite, SIGNOR, Sparser, dbPTM, phosphoELM; PMID 18490441, 27773672, 12588979]; Cdk2 [KEA, SIGNOR, Sparser; PMID 17570479, 18490441, 27773672]; Ccna2 [KEA, SIGNOR, Sparser; PMID 17570479, 18490441, 27773672]

Target: Slbp
Identifier: P97440
Protein name: Histone RNA hairpin-binding protein